One subsystem of AGORA2 Acinetobacter nosocomialis WC 487, a genome-scale metabolic model of Acinetobacter nosocomialis WC 487, version 2.01: 13 reactions and 14 genes.

- 5-amino-1-(5-phospho-D-ribosyl)imidazole + Water => 4-Amino-5-hydroxymethyl-2-methylpyrimidine + glycolaldehyde + 0.5 O2 + hydrogenphosphate in the cytosol. 4-amino-5-hydroxymethyl-2-methylpyrimidine synthetase, encoded by Acinetobacter_nosocomialis_WC_487__.RAST.CDS.3968.
- 4-Amino-5-hydroxymethyl-2-methylpyrimidine + ATP => 4-Amino-2-methyl-5-phosphomethylpyrimidine + ADP + proton in the cytosol. hydroxymethylpyrimidine kinase (ATP) (EC 2.7.1.49), encoded by Acinetobacter_nosocomialis_WC_487__.RAST.CDS.1163.
- 4-Amino-2-methyl-5-phosphomethylpyrimidine + ATP => 2-Methyl-4-amino-5-hydroxymethylpyrimidine diphosphate + ADP in the cytosol. phosphomethylpyrimidine kinase (EC 2.7.4.7), encoded by 903917.3.1107_18.peg.
- 2-Methyl-4-amino-5-hydroxymethylpyrimidine diphosphate + 4-Methyl-5-(2-phosphoethyl)-thiazole + proton => Diphosphate + Thiamin monophosphate in the cytosol. thiamine-phosphate diphosphorylase (EC 2.5.1.3), encoded by Acinetobacter_nosocomialis_WC_487__.RAST.CDS.3689.
- ATP + Thiamin monophosphate => ADP + Thiamine diphosphate in the cytosol. thiamine-phosphate kinase (EC 2.7.4.16), encoded by Acinetobacter_nosocomialis_WC_487__.RAST.CDS.3199.
- 2-Methyl-4-amino-5-hydroxymethylpyrimidine diphosphate + 4-Methyl-5-[2-(phosphonooxy)ethyl]-1,3-thiazole-2-carboxylate + 2 proton <=> Carbon dioxide + Diphosphate + Thiamin monophosphate in the cytosol. Thiamine-phosphate diphosphorylase, encoded by 903917.3.3560_5.peg.
- 5-amino-1-(5-phospho-D-ribosyl)imidazole + Water + Nicotinamide adenine dinucleotide => 4-Amino-2-methyl-5-phosphomethylpyrimidine + 2 Formate + 3 proton + Nicotinamide adenine dinucleotide - reduced in the cytosol. 4-amino-2-methyl-5-phosphomethylpyrimidine synthetase, no gene assigned.
- 5-amino-1-(5-phospho-D-ribosyl)imidazole + S-Adenosyl-L-methionine => 4-Amino-2-methyl-5-phosphomethylpyrimidine + carbon monoxide + 5-Deoxyadenosine + Formate + 2 proton + L-methionine in the cytosol. 4-amino-2-methyl-5-phosphomethylpyrimidine synthetase, encoded by 903917.3.3835_16.peg.
- Glycine + O2 => Hydrogen peroxide + Iminoglycine in the cytosol. Glycine oxidase (EC 1.4.3.19), encoded by 903917.3.3118.peg.
- 1-deoxy-D-xylulose 5-phosphate + Iminoglycine + Thiocarboxy-[ThiS protein] <=> 2-[(2R,5Z)-2-Carboxy-4-methylthiazol-5(2H)-ylidene]ethyl phosphate + 2 Water + proton + [ThiS protein] in the cytosol. Thiazole synthase, encoded by 903917.3.2640.peg.
- Glycine + Water + O2 => glyoxylate + Hydrogen peroxide + Ammonium in the cytosol. Glycine oxidase (EC 1.4.3.19, 1.4.3.3), encoded by Acinetobacter_nosocomialis_WC_487__.RAST.CDS.3232.
- 4-Methyl-5-(2-hydroxyethyl)-thiazole + ATP => 4-Methyl-5-(2-phosphoethyl)-thiazole + ADP + proton in the cytosol. hydroxyethylthiazole kinase (EC 2.7.1.50), encoded by Acinetobacter_nosocomialis_WC_487__.RAST.CDS.1026.
- ATP + L-cysteine + 1-deoxy-D-xylulose 5-phosphate + L-tyrosine => 4-Hydroxy-benzyl alcohol + 4-Methyl-5-(2-phosphoethyl)-thiazole + L-alanine + AMP + Carbon dioxide + Water + proton + Diphosphate in the cytosol. thiazole phosphate synthesis, encoded by Acinetobacter_nosocomialis_WC_487__.RAST.CDS.2746 and unknown genes and Acinetobacter_nosocomialis_WC_487__.RAST.CDS.2745 and Acinetobacter_nosocomialis_WC_487__.RAST.CDS.2029 and unknown gene.

Subsystem: Thiamine metabolism